Organism: Oryza sativa ssp. indica
Source: MapMan bin assignment (PLAZA 5.0)

Component RPN1 (3):
OsR498G0202967300.01, OsR498G0613251400.01, OsR498G0917161300.01

Component RPN11 (3):
OsR498G0613267600.01, OsR498G0510696700.01, OsR498G0100622100.01

Component RPN12 (1):
OsR498G0714154800.01

Component RPN13 (1):
OsR498G0511451400.01

Component RPN2 (2):
OsR498G0409250600.01, OsR498G0815464500.01

Component RPN3 (2):
OsR498G0816584000.01, OsR498G0917887000.01

Component RPN5 (1):
OsR498G0307375200.01

Component RPN6 (2):
OsR498G0306432300.01 OsR498G0408648100.01

Component RPN7 (2):
OsR498G0408787500.01, OsR498G0204247700.01

Component RPN8 (1):
OsR498G0409432700.01

Component RPN9 (2):
OsR498G0101102800.01, OsR498G0305452300.01

Component RPN10 (2):
OsR498G0305555000.01 OsR498G1018121400.01

MapMan bin: Protein homeostasis > ubiquitin-proteasome system > 26S proteasome > 19S regulatory particle > non-ATPase components
Identifier: 19.2.5.2.2
Parent bin: Protein homeostasis > ubiquitin-proteasome system > 26S proteasome > 19S regulatory particle
Child terms with annotated genes: Protein homeostasis > ubiquitin-proteasome system > 26S proteasome > 19S regulatory particle > non-ATPase components > regulatory component RPN1 (3); Protein homeostasis > ubiquitin-proteasome system > 26S proteasome > 19S regulatory particle > non-ATPase components > regulatory component RPN11 (3); Protein homeostasis > ubiquitin-proteasome system > 26S proteasome > 19S regulatory particle > non-ATPase components > regulatory component RPN12 (1); Protein homeostasis > ubiquitin-proteasome system > 26S proteasome > 19S regulatory particle > non-ATPase components > regulatory component RPN13 (1); Protein homeostasis > ubiquitin-proteasome system > 26S proteasome > 19S regulatory particle > non-ATPase components > regulatory component RPN2 (2); Protein homeostasis > ubiquitin-proteasome system > 26S proteasome > 19S regulatory particle > non-ATPase components > regulatory component RPN3 (2); Protein homeostasis > ubiquitin-proteasome system > 26S proteasome > 19S regulatory particle > non-ATPase components > regulatory component RPN5 (1); Protein homeostasis > ubiquitin-proteasome system > 26S proteasome > 19S regulatory particle > non-ATPase components > regulatory component RPN6 (2); Protein homeostasis > ubiquitin-proteasome system > 26S proteasome > 19S regulatory particle > non-ATPase components > regulatory component RPN7 (2); Protein homeostasis > ubiquitin-proteasome system > 26S proteasome > 19S regulatory particle > non-ATPase components > regulatory component RPN8 (1); Protein homeostasis > ubiquitin-proteasome system > 26S proteasome > 19S regulatory particle > non-ATPase components > regulatory component RPN9 (2); Protein homeostasis > ubiquitin-proteasome system > 26S proteasome > 19S regulatory particle > non-ATPase components > regulatory component RPN10 (2)
